5-phospho-alpha-D-ribose 1-diphosphate biosynthesis in Actinokineospora spheciospongiae

Class: Metabolic intermediate biosynthesis. Proteins placed by automatic annotation (unreviewed entries).

Sub-pathway: 5-phospho-alpha-D-ribose 1-diphosphate from D-ribose 5-phosphate (route I)
Step 1 of 1: ribose-phosphate diphosphokinase (EC 2.7.6.1). Genes: prs (UO65_1928, W7J9N5)
  D-ribose 5-phosphate + ATP = 5-phospho-alpha-D-ribose 1-diphosphate + AMP + H(+) [RHEA:15609]
